A KEGG organism pathway
Organism: Malaciobacter halophilus (Prokaryotes > Bacteria > Campylobacterota > Malaciobacter)
Genes are placed on KEGG's reference pathway by orthology. The organism may not use every step.

## Reaction sequence 1
Step 1: D-Fructose 6-phosphate <=> D-Mannose 6-phosphate. D-Mannose 6-phosphate <=> D-Fructose 6-phosphate (R00772, EC 5.3.1.8). Catalysed by mannose-1-phosphate guanylyltransferase / mannose-6-phosphate isomerase: AHALO_2545.
Step 2: D-Mannose 6-phosphate <=> D-Mannose 1-phosphate (R01818, EC 5.4.2.8). Catalysed by phosphomannomutase / phosphoglucomutase: AHALO_0029.
Step 3: D-Mannose 1-phosphate => GDP-mannose. GTP + D-Mannose 1-phosphate <=> Diphosphate + GDP-mannose (R00885, EC 2.7.7.13). Catalysed by mannose-1-phosphate guanylyltransferase: AHALO_2572; mannose-1-phosphate guanylyltransferase / mannose-6-phosphate isomerase: AHALO_2545.

## Further reactions
* D-Fructose 1,6-bisphosphate => D-Fructose 6-phosphate. D-Fructose 1,6-bisphosphate + H2O <=> D-Fructose 6-phosphate + Orthophosphate (R00762, EC 3.1.3.11). Catalysed by fructose-1,6-bisphosphatase I: fbp (AHALO_1378).
* D-Fructose 1,6-bisphosphate <=> D-Glyceraldehyde 3-phosphate. D-Fructose 1,6-bisphosphate <=> Glycerone phosphate + D-Glyceraldehyde 3-phosphate (R01068, EC 4.1.2.13). Catalysed by fructose-bisphosphate aldolase, class II: fbaA (AHALO_0440).
* D-Glyceraldehyde 3-phosphate <=> Glycerone phosphate (R01015, EC 5.3.1.1). Catalysed by triosephosphate isomerase (TIM): tpiA (AHALO_0262).
* D-Fructose 1-phosphate <=> Glycerone phosphate + D-Glyceraldehyde (R02568, EC 4.1.2.13). Catalysed by fructose-bisphosphate aldolase, class II: fbaA.
* L-Fuculose 1-phosphate => (S)-Lactaldehyde + Glycerone phosphate. L-Fuculose 1-phosphate <=> Glycerone phosphate + (S)-Lactaldehyde (R02262, EC 4.1.2.17). Catalysed by L-fuculose-phosphate aldolase: AHALO_1543.
* D-Allose 6-phosphate <=> D-Allulose 6-phosphate (R09030, EC 5.3.1.6). Catalysed by ribose 5-phosphate isomerase B: rpiB (AHALO_0772).

The pathway described above: Fructose and mannose metabolism - Malaciobacter halophilus
KEGG pathway ahs00051
Class: Metabolism > Carbohydrate metabolism

## Modules complete in this genome
* GDP-Man biosynthesis, Fru-6P => GDP-Man (M01000)
